Organism: Legionella santicrucis. Proteins placed by automatic annotation (unreviewed entries).

Sub-pathway: ppGpp from GDP
Step 1 of 1: guanosine-3',5'-bis(diphosphate) 3'-diphosphatase (EC 3.1.7.2). Genes: spoT (Lsan_0720, A0A0W0Z9P4)
  guanosine 3',5'-bis(diphosphate) + H2O = GDP + diphosphate + H(+) [RHEA:14253]

Pathway: ppGpp biosynthesis (purine metabolism) in Legionella santicrucis.
